Chorismate biosynthesis

Organism: Arabidopsis halleri
Source: Plant Reactome R-AHA-1119430; GO: chorismate biosynthetic process (GO:0009423)

Inferred computationally, by protein orthology, from the curated rice pathway; names of forms and residue numbers follow that pathway's proteins.

Parent pathway: Amino acid biosynthesis

Steps in order:

(1) 2-dehydro-3-deoxyphosphoheptonate aldolase
Equation: D-erythrose-4-phosphate + H2O + PEP → 3-deoxy-D-arabino-heptulosonate-7-phosphate + Pi
Location: plastid stroma
Enzyme or catalyst: 3-deoxy-7-phosphoheptulonate synthase, 3-deoxy-7-phosphoheptulonate synthase activity (EC 2.5.1.54)
Where:
  PEP = phosphonatoenolpyruvate
  3-deoxy-D-arabino-heptulosonate-7-phosphate = 7-phospho-2-dehydro-3-deoxy-D-arabino-heptonic acid
  3-deoxy-7-phosphoheptulonate synthase = any of g13771, Homologues of phospho-2-dehydro-3-deoxyheptonate aldolase (LOC_OS08G37790.1)
  Homologues of phospho-2-dehydro-3-deoxyheptonate aldolase (LOC_OS08G37790.1) = any of g00598, g02893
Leads to: step 2

(2) 3-dehydroquinate synthase
Equation: 3-deoxy-D-arabino-heptulosonate-7-phosphate → 3DHQ + Pi
Location: plastid stroma
Enzyme or catalyst: g07188, 3-dehydroquinate synthase activity (EC 4.2.3.4)
Where:
  3DHQ = 3-dehydroquinate
Leads to: step 3

(3) 3-dehydroquinate dehydratase
Equation: 3DHQ → 3-dehydro-shikimate + H2O
Location: plastid stroma
Enzyme or catalyst: g06436, 3-dehydroquinate dehydratase activity (EC 4.2.1.10)
Where:
  3-dehydro-shikimate = 3-dehydroshikimic acid
Leads to: step 4

(4) Shikimate 5-dehydrogenase
Equation: 3-dehydro-shikimate + NADPH → SKM + NADP+
Location: plastid stroma
Enzyme or catalyst: g06436, shikimate 3-dehydrogenase (NADP+) activity (EC 1.1.1.25)
Where:
  SKM = shikimic acid
Leads to: step 5

(5) shikimate-kinase
Equation: SKM + ATP → SKMP + ADP
Location: plastid stroma
Enzyme or catalyst: Shikimate kinase, shikimate kinase activity (EC 2.7.1.71)
Where:
  SKMP = 3-phosphoshikimic acid
  Shikimate kinase = any of Homologues of shikimate kinase (LOC_OS04G54800.1), g20790, g03444
  Homologues of shikimate kinase (LOC_OS04G54800.1) = any of g28086, g02828
Leads to: step 6

(6) 3-phosphoshikimate 1-carboxyvinyltransferase
Equation: SKMP + PEP → 5-enolpyruvyl-shikimate-3-phosphate + Pi
Location: plastid stroma
Enzyme or catalyst: Homologues of 3-phosphoshikimate 1-carboxyvinyltransferase (LOC_OS06G04280.1), 3-phosphoshikimate 1-carboxyvinyltransferase activity (EC 2.5.1.19)
Where:
  5-enolpyruvyl-shikimate-3-phosphate = 5-O-(1-carboxyvinyl)-3-phosphoshikimic acid
  Homologues of 3-phosphoshikimate 1-carboxyvinyltransferase (LOC_OS06G04280.1) = any of g09818, g24290
Leads to: step 7

(7) Chorismate synthase
Equation: 5-enolpyruvyl-shikimate-3-phosphate + Pi → CRSM
Location: plastid stroma
Enzyme or catalyst: g24289, chorismate synthase activity (EC 4.2.3.5)
Where:
  CRSM = chorismic acid

Participating genes (12): g00598, g02828, g02893, g03444, g06436, g07188, g09818, g13771, g20790, g24289, g24290, g28086